Organism: Physcomitrium patens
Source: MapMan bin assignment (PLAZA 5.0)

MATE family (21):
LOC112272733, LOC112275694, LOC112277293, LOC112278793, LOC112279443, LOC112280387, LOC112281430, LOC112281616, LOC112282894, LOC112283665, LOC112283900, LOC112286536, LOC112287352, LOC112287403, LOC112287775, LOC112288094, LOC112289404, LOC112290761, LOC112291428, LOC112291745, LOC112294678

Lipid-linked oligosaccharide transporter (1):
LOC112295169

MapMan bin: Solute transport > carrier-mediated transport > MOP superfamily
Identifier: 24.2.4
Parent bin: Solute transport > carrier-mediated transport
Child terms with annotated genes: Solute transport > carrier-mediated transport > MOP superfamily > MATE family (21); Solute transport > carrier-mediated transport > MOP superfamily > lipid-linked oligosaccharide transporter (RFT) (1)
